MASTL
Organism: Homo sapiens
Modification: phosphorylation
Evidence: text mining, prediction, high-throughput screens or automatic expansion of pathway diagrams; not curated as such by hand; the effect may be indirect
Protein name: Serine/threonine-protein kinase greatwall

Proteins and sites reported downstream:
- ARPP19: Ser46 [Sparser; PMID 33758202]; Ser104 [REACH; PMID 32085646, 33842550]
- CDK1: Thr14 [REACH; PMID 24391510]; Tyr15 [REACH; PMID 24391510]